Biotin biosynthesis in Nostoc commune NIES-4072

Class: Cofactor biosynthesis. Proteins placed by automatic annotation (unreviewed entries).

Sub-pathway: biotin from 7,8-diaminononanoate
Step 1 of 2: dethiobiotin synthase (EC 6.3.3.3). Genes: bioD (NIES4072_44050, A0A2R5FWW2)
  (7R,8S)-7,8-diammoniononanoate + CO2 + ATP = (4R,5S)-dethiobiotin + ADP + phosphate + 3 H(+) [RHEA:15805]
  (7R,8S)-8-amino-7-(carboxyamino)nonanoate + ATP = (4R,5S)-dethiobiotin + ADP + phosphate + H(+) [RHEA:63684]
Step 2 of 2: biotin synthase (EC 2.8.1.6). Genes: bioB (NIES4072_09950, A0A2R5FHH7)
  (4R,5S)-dethiobiotin + (sulfur carrier)-SH + 2 reduced [2Fe-2S]-[ferredoxin] + 2 S-adenosyl-L-methionine = (sulfur carrier)-H + biotin + 2 5'-deoxyadenosine + 2 L-methionine + 2 oxidized [2Fe-2S]-[ferredoxin] [RHEA:22060]

Not placed at a step:
Member: 8-amino-7-oxononanoate synthase (EC 2.3.1.47). Genes: NIES4072_15400 (A0A2R5FKA5)
  6-carboxyhexanoyl-[ACP] + L-alanine + H(+) = (8S)-8-amino-7-oxononanoate + holo-[ACP] + CO2 [RHEA:42288]
Member: 8-amino-7-oxononanoate carboxylating dehydrogenase (EC 2.6.1.121). Genes: bioU (NIES4072_54390, A0A2R5FSM0)
  (8S)-8-amino-7-oxononanoate + L-lysyl-[protein] + NADPH + H(+) = N(6)-[(2S,3R)-2-amino-8-carboxyoctan-3-yl]-L-lysyl-[protein] + NADP(+) + H2O [RHEA:63664]
  (8S)-8-amino-7-oxononanoate + L-lysyl-[protein] + CO2 = (7R,8S)-8-amino-7-(carboxyamino)nonanoate + (S)-2-amino-6-oxohexanoyl-[protein] + 2 H(+) [RHEA:63660]
  N(6)-[(2S,3R)-2-amino-8-carboxyoctan-3-yl]-L-lysyl-[protein] + CO2 + NAD(+) + H2O = (7R,8S)-8-amino-7-(carboxyamino)nonanoate + (S)-2-amino-6-oxohexanoyl-[protein] + NADH + 3 H(+) [RHEA:63676]
  (8S)-8-amino-7-oxononanoate + L-lysyl-[protein] + NADH + H(+) = N(6)-[(2S,3R)-2-amino-8-carboxyoctan-3-yl]-L-lysyl-[protein] + NAD(+) + H2O [RHEA:63672]
  N(6)-[(2S,3R)-2-amino-8-carboxyoctan-3-yl]-L-lysyl-[protein] + CO2 + NADP(+) + H2O = (7R,8S)-8-amino-7-(carboxyamino)nonanoate + (S)-2-amino-6-oxohexanoyl-[protein] + NADPH + 3 H(+) [RHEA:63668]
